Valine, leucine and isoleucine biosynthesis - Woronichinia naegeliana
KEGG pathway wna00290
Organism: Woronichinia naegeliana (Prokaryotes > Bacteria > Cyanobacteriota > Woronichinia)
The steps and any description are KEGG's general ones. This genome's genes are matched to them by orthology.
Only part of this genome's gene assignments is listed here.
Class: Metabolism > Amino acid metabolism

[Valine/isoleucine biosynthesis, pyruvate => valine / 2-oxobutanoate => isoleucine (module M00019, complete in this genome)]
(1) Pyruvate => (S)-2-Acetolactate. (S)-2-Acetolactate + CO2 <=> 2 Pyruvate (R00226, EC 2.2.1.6). Catalysed by acetolactate synthase I/II/III large subunit: KA717_14810, ilvB (KA717_15165); acetolactate synthase I/III small subunit: ilvN (KA717_30370).
(2) (S)-2-Acetolactate <=> 3-Hydroxy-3-methyl-2-oxobutanoic acid (R05071, EC 1.1.1.86). Catalysed by ketol-acid reductoisomerase: ilvC (KA717_33125).
(3) 3-Hydroxy-3-methyl-2-oxobutanoic acid <=> (R)-2,3-Dihydroxy-3-methylbutanoate. (R)-2,3-Dihydroxy-3-methylbutanoate + NADP+ <=> 3-Hydroxy-3-methyl-2-oxobutanoic acid + NADPH + H+ (R04440, EC 1.1.1.86). Catalysed by ketol-acid reductoisomerase: ilvC.
* Alternative to steps 2-3: (S)-2-Acetolactate => (R)-2,3-Dihydroxy-3-methylbutanoate. (R)-2,3-Dihydroxy-3-methylbutanoate + NADP+ <=> (S)-2-Acetolactate + NADPH + H+ (R04439, EC 1.1.1.86). Catalysed by ketol-acid reductoisomerase: ilvC.
(4) (R)-2,3-Dihydroxy-3-methylbutanoate => 3-Methyl-2-oxobutanoic acid. (R)-2,3-Dihydroxy-3-methylbutanoate <=> 3-Methyl-2-oxobutanoic acid + H2O (R04441, EC 4.2.1.9). Catalysed by dihydroxy-acid dehydratase: ilvD (KA717_02835).
(5) 3-Methyl-2-oxobutanoic acid => L-Valine. L-Valine + 2-Oxoglutarate <=> 3-Methyl-2-oxobutanoic acid + L-Glutamate (R01214, EC 2.6.1.42). Catalysed by branched-chain amino acid aminotransferase: KA717_32050.
(6) New starting compound: 2-Oxobutanoate => (S)-2-Aceto-2-hydroxybutanoate. Pyruvate + 2-Oxobutanoate <=> (S)-2-Aceto-2-hydroxybutanoate + CO2 (R08648, EC 2.2.1.6). Catalysed by acetolactate synthase I/II/III large subunit: KA717_14810, ilvB; acetolactate synthase I/III small subunit: ilvN.
(7) (S)-2-Aceto-2-hydroxybutanoate <=> (R)-3-Hydroxy-3-methyl-2-oxopentanoate (R05069, EC 1.1.1.86). Catalysed by ketol-acid reductoisomerase: ilvC.
(8) (R)-3-Hydroxy-3-methyl-2-oxopentanoate <=> (R)-2,3-Dihydroxy-3-methylpentanoate. (R)-2,3-Dihydroxy-3-methylpentanoate + NADP+ <=> (R)-3-Hydroxy-3-methyl-2-oxopentanoate + NADPH + H+ (R05068, EC 1.1.1.86). Catalysed by ketol-acid reductoisomerase: ilvC.
(9) (R)-2,3-Dihydroxy-3-methylpentanoate => (S)-3-Methyl-2-oxopentanoic acid. (R)-2,3-Dihydroxy-3-methylpentanoate <=> (S)-3-Methyl-2-oxopentanoic acid + H2O (R05070, EC 4.2.1.9). Catalysed by dihydroxy-acid dehydratase: ilvD.
(10) (S)-3-Methyl-2-oxopentanoic acid => L-Isoleucine. L-Isoleucine + 2-Oxoglutarate <=> (S)-3-Methyl-2-oxopentanoic acid + L-Glutamate (R02199, EC 2.6.1.42). Catalysed by branched-chain amino acid aminotransferase: KA717_32050.

[Leucine biosynthesis, 2-oxoisovalerate => 2-oxoisocaproate (module M00432, complete in this genome)]
(1) 3-Methyl-2-oxobutanoic acid + Acetyl-CoA => alpha-Isopropylmalate. alpha-Isopropylmalate + CoA <=> Acetyl-CoA + 3-Methyl-2-oxobutanoic acid + H2O (R01213, EC 2.3.3.13). Catalysed by 2-isopropylmalate synthase: KA717_17390, cimA (KA717_24765).
(2) alpha-Isopropylmalate <=> (2R,3S)-3-Isopropylmalate. alpha-Isopropylmalate <=> 2-Isopropylmaleate + H2O (R03968, EC 4.2.1.33). Catalysed by 3-isopropylmalate/(R)-2-methylmalate dehydratase large subunit: leuC (KA717_01365); 3-isopropylmalate/(R)-2-methylmalate dehydratase small subunit: leuD (KA717_15515). Then: (2R,3S)-3-Isopropylmalate <=> 2-Isopropylmaleate + H2O (R04001, EC 4.2.1.33). Catalysed by 3-isopropylmalate/(R)-2-methylmalate dehydratase large subunit: leuC; 3-isopropylmalate/(R)-2-methylmalate dehydratase small subunit: leuD.
(3) (2R,3S)-3-Isopropylmalate => 4-Methyl-2-oxopentanoate. (2R,3S)-3-Isopropylmalate + NAD+ <=> (2S)-2-Isopropyl-3-oxosuccinate + NADH + H+ (R04426, EC 1.1.1.85). Catalysed by 3-isopropylmalate dehydrogenase: leuB (KA717_21705). Then: 4-Methyl-2-oxopentanoate + CO2 <=> (2S)-2-Isopropyl-3-oxosuccinate (R01652). Non-enzymatic.

[Isoleucine biosynthesis, pyruvate => 2-oxobutanoate (module M00535, partly present)]
(1) Pyruvate => (R)-2-Methylmalate. Reaction R07399.
(2) (R)-2-Methylmalate => 2-Methylmaleate. (R)-2-Methylmalate <=> 2-Methylmaleate + H2O (R03896, EC 4.2.1.35). Catalysed by 3-isopropylmalate/(R)-2-methylmalate dehydratase large subunit: leuC; 3-isopropylmalate/(R)-2-methylmalate dehydratase small subunit: leuD.
(3) 2-Methylmaleate => D-erythro-3-Methylmalate. 2-Methylmaleate + H2O <=> D-erythro-3-Methylmalate (R03898, EC 4.2.1.35). Catalysed by 3-isopropylmalate/(R)-2-methylmalate dehydratase large subunit: leuC; 3-isopropylmalate/(R)-2-methylmalate dehydratase small subunit: leuD.
(4) D-erythro-3-Methylmalate => 2-Oxobutanoate. 2-Oxobutanoate + CO2 + NADH + H+ <=> D-erythro-3-Methylmalate + NAD+ (R00994, EC 1.1.1.85). Catalysed by 3-isopropylmalate dehydrogenase: leuB.

[Further reactions]
* L-Threonine => 2-Oxobutanoate. L-Threonine <=> 2-Oxobutanoate + Ammonia (R00996, EC 4.3.1.19). Catalysed by threonine dehydratase: ilvA (KA717_18455).
* L-Leucine <=> 4-Methyl-2-oxopentanoate. L-Leucine + 2-Oxoglutarate <=> 4-Methyl-2-oxopentanoate + L-Glutamate (R01090, EC 2.6.1.42). Catalysed by branched-chain amino acid aminotransferase: KA717_32050.

[Modules complete in this genome]
* Valine/isoleucine biosynthesis, pyruvate => valine / 2-oxobutanoate => isoleucine (M00019)
* Isoleucine biosynthesis, threonine => 2-oxobutanoate => isoleucine (M00570)
* Leucine biosynthesis, 2-oxoisovalerate => 2-oxoisocaproate (M00432)
